One subsystem of EMBL GEMs Chloroflexus aurantiacus J 10 fl, a genome-scale metabolic model of Chloroflexus aurantiacus J 10 fl: 5 reactions and 5 genes.
The model file names no subsystems; reactions are grouped by the subsystem or pathway that their identifiers have in BiGG, VMH, KEGG or MetaCyc, so a group may be only a fragment of its pathway.

reaction | equation | compartment | EC | gene rule | PMID
Catechol 2 3 dioxygenase | O2 + Catechol => 2-Hydroxymuconate semialdehyde | cytosol | 1.13.11.2 | YP_001634965.1 | -
2 Hydroxymuconate semialdehyde | H2O + Nicotinamide adenine dinucleotide + 2-Hydroxymuconate semialdehyde => 3 H+ + Nicotinamide adenine dinucleotide - reduced + 2-Hydroxymuconate | cytosol | 1.2.1.85 | YP_001634973.1 | -
4 oxalocrotonate tautomerase | 2-Hydroxymuconate <=> 4-oxalocrotonate | cytosol | 5.3.2.6 | YP_001634971.1 | -
4 oxalocrotonate decarboxylase | H+ + 4-oxalocrotonate => CO2 + 2-Oxopent-4-enoate | cytosol | - | YP_001636970.1 | -
2 hydroxymuconic semi aldehyde | H2O + 2-Hydroxymuconate semialdehyde => Formate + 2 H+ + 2-Oxopent-4-enoate | cytosol | 3.7.1.9 | YP_001634970.1 | -

Subsystem: Aromatic Compounds Degradation, Toluene Pathway